Regulon: VND7 targets
Species: Arabidopsis thaliana
Database: PlantRegMap
Transcription factor gene: AT1G71930

Targets with a motif in open or footprinted chromatin (188):
ABC4, AGG3, AGP15, ALC, APG8A, ASP3, AT1G07615, AT1G09130, AT1G11410, AT1G11480, AT1G14755, AT1G15450, AT1G15800, AT1G20820, AT1G21560, AT1G27300, AT1G63720, AT1G72416, AT1G74780, AT2G14510, AT2G14660, AT2G16460, AT2G18690, AT2G23790, AT2G25605,
AT2G25830, AT2G34186, AT2G34480, AT2G41312, AT2G42520, AT2G43440, AT2G45040, AT2G45520, AT2G45530, AT2G45860, AT2G45870, AT2G45990, AT2G46600, AT3G04780, AT3G05510, AT3G06780, AT3G10770, AT3G10780, AT3G11150, AT3G11395, AT3G11600, AT3G14100, AT3G14820, AT3G15351, AT3G15356,
AT3G21320, AT3G25120, AT3G26910, AT3G29305, AT3G29310, AT3G44170, AT3G44190, AT3G47836, AT3G47840, AT3G48180, AT3G50910, AT3G57350, AT3G57360, AT3G61080, AT3G61300, AT4G00090, AT4G00990, AT4G10080, AT4G10140, AT4G11970, AT4G17085, AT4G17245, AT4G22940, AT4G23882, AT4G29960,
AT4G30500, AT4G30670, AT4G36550, AT4G38810, AT4G39610, AT4G39615, AT5G01710, AT5G01712, AT5G03220, AT5G08340, AT5G08565, AT5G10946, AT5G11840, AT5G12260, AT5G13070, AT5G14495, AT5G16360, AT5G22530, AT5G24650, AT5G25240, AT5G37740, AT5G40970, AT5G42840, AT5G43180, AT5G47229,
AT5G49015, AT5G49690, AT5G55580, AT5G58480, AT5G60000, AT5G60010, AT5G64110, AT5G65166, AT5G66470, ATERDJ3B, ATG8B, ATI1, ATTPPA, BGAL17, BGLU11, BHLH92, CALS5, CKL6, CNX2, COR413-PM2, CP12-2, CRY2, CYP94B3, DIN11, EBS5,
emb2444, EMB2453, ERF5, FAF2, FDM5, G3Pp1, GAPC1, GBF2, GGP3, GID1B, GSTU9, HSFB2A, HVA22B, ICK1, IVD, KEA3, LAC14, LBD38, LIG1, LYK5, MC9, MCD1, MIR865, MTR4, NAC010,
NAC052, NAT7, NEF1, OVA4, p24delta5, PAP1, PEX11E, PLA-I{beta]2, PLDGAMMA2, POP1, PRA1.A3, PSAF, PSY1, PTR1, PUB19, PWP2, PXN, PYL3, RABA1g, RCF3, RD19, RIP3, RNS2, ROC3, RRTF1,
SCL1, SCO1, SGR2, SHD, SWI1, TAF5, TBL11, THH1, TSO2, UGT74F2, VAD1, VPS9A, ZAT6
